Organism: Bartonella tamiae Th239. Proteins placed by automatic annotation (unreviewed entries).

Sub-pathway: pyridoxine 5'-phosphate from D-erythrose 4-phosphate
Step 4 of 5: 4-hydroxythreonine-4-phosphate dehydrogenase (EC 1.1.1.262). Genes: pdxA (ME5_01071, J1K0U6)
  4-(phosphooxy)-L-threonine + NAD(+) = 3-amino-2-oxopropyl phosphate + CO2 + NADH [RHEA:32275]
Step 5 of 5: pyridoxine 5'-phosphate synthase (EC 2.6.99.2). Genes: pdxJ (ME5_01592, J0QT42)
  3-amino-2-oxopropyl phosphate + 1-deoxy-D-xylulose 5-phosphate = pyridoxine 5'-phosphate + phosphate + 2 H2O + H(+) [RHEA:15265]

Pathway: pyridoxine 5'-phosphate biosynthesis (cofactor biosynthesis) in Bartonella tamiae Th239.
